Organism: Trichloromonas acetexigens. Proteins placed by automatic annotation (unreviewed entries).

Sub-pathway: L-tryptophan from chorismate
Step 1 of 5: anthranilate synthase (EC 4.1.3.27). Genes: trpE (FL622_04200, A0A550JJD4)
  chorismate + L-glutamine = anthranilate + pyruvate + L-glutamate + H(+) [RHEA:21732]
Step 2 of 5: anthranilate phosphoribosyltransferase (EC 2.4.2.18). Genes: trpD (FL622_04210, A0A550JJB5), trpD (FL622_01475, A0A550JKX9)
  N-(5-phospho-beta-D-ribosyl)anthranilate + diphosphate = 5-phospho-alpha-D-ribose 1-diphosphate + anthranilate [RHEA:11768]
Step 3 of 5: phosphoribosylanthranilate isomerase (EC 5.3.1.24). Genes: trpF (FL622_04225, A0A550JJC8), trpF (FL622_01465, A0A550JL09)
  N-(5-phospho-beta-D-ribosyl)anthranilate = 1-(2-carboxyphenylamino)-1-deoxy-D-ribulose 5-phosphate [RHEA:21540]
Step 4 of 5: indole-3-glycerol-phosphate synthase (EC 4.1.1.48). Genes: trpC (FL622_04215, A0A550JJA2), FL622_01470 (A0A550JKY3)
  1-(2-carboxyphenylamino)-1-deoxy-D-ribulose 5-phosphate + H(+) = (1S,2R)-1-C-(indol-3-yl)glycerol 3-phosphate + CO2 + H2O [RHEA:23476]
Step 5 of 5: tryptophan synthase (EC 4.2.1.20). Genes: trpA (FL622_13975, A0A550J779), trpB (FL622_13970, A0A550J7B8), trpB (FL622_04220, A0A550JJA8)
  (1S,2R)-1-C-(indol-3-yl)glycerol 3-phosphate + L-serine = D-glyceraldehyde 3-phosphate + L-tryptophan + H2O [RHEA:10532]

Pathway: L-tryptophan biosynthesis (amino-acid biosynthesis) in Trichloromonas acetexigens.
